Organism: Avicennia marina
Source: MapMan bin assignment (PLAZA 5.0)

Genes assigned to this bin (2):
- MSTRG.1480
- MSTRG.25406

MapMan bin: RNA processing > RNA modification > thiolation > CTU1-URM1 pathway > sulfur carrier protein (URM1)
Identifier: 16.5.5.1.2
Parent bin: RNA processing > RNA modification > thiolation > CTU1-URM1 pathway
